Pentose and glucuronate interconversions - Candidatus Uabimicrobium helgolandensis
KEGG pathway uhl00040
Organism: Candidatus Uabimicrobium helgolandensis (Prokaryotes > Bacteria > Planctomycetota > Uabimicrobium)
Genes are placed on KEGG's reference pathway by orthology. The organism may not use every step.
Class: Metabolism > Carbohydrate metabolism

Reactions
* UDP-glucose <=> UDP-glucuronate. UDP-glucose + H2O + 2 NAD+ <=> UDP-glucuronate + 2 NADH + 2 H+ (R00286, EC 1.1.1.22). Catalysed by UDPglucose 6-dehydrogenase: UABHE_006256.
* D-Glucuronate <=> L-Gulonate. L-Gulonate + NADP+ <=> D-Glucuronate + NADPH + H+ (R01481, EC 1.1.1.2). Catalysed by alcohol dehydrogenase (NADP+): UABHE_004138.
* 2,5-Dioxopentanoate => 2-Oxoglutarate. 2,5-Dioxopentanoate + NAD+ + H2O <=> 2-Oxoglutarate + NADH + H+ (R11768, EC 1.2.1.-). Catalysed by alpha-ketoglutaric semialdehyde dehydrogenase: UABHE_000774.
* D-Ribulose 5-phosphate <=> D-Xylulose 5-phosphate (R01529, EC 5.1.3.1). Catalysed by ribulose-phosphate 3-epimerase: rpe (UABHE_002025).
